Pathway: Mannose type O-glycan biosynthesis - Cyclopterus lumpus (lumpfish)
KEGG pathway clum00515
Organism: Cyclopterus lumpus (lumpfish) (Eukaryotes > Animals > Fishes > other Teleostei)
Derived from the reference map by orthology, which does not show that the pathway is active here.
Class: Metabolism > Glycan biosynthesis and metabolism

[O-glycan biosynthesis, mannose type (core M3) (module M00872, complete in this genome)]
(1) Dolichyl phosphate D-mannose + [Protein]-L-serine => (Man)1 (Ser/Thr)1. Dolichyl phosphate D-mannose + [Protein]-L-serine <=> Dolichyl phosphate + G13027 (R07620, EC 2.4.1.109). Catalysed by dolichyl-phosphate-mannose-protein mannosyltransferase: pomt2 (117725260), pomt1 (117736640).
(2) (Man)1 (Ser/Thr)1 => (GlcNAc)1 (Man)1 (Ser/Thr)1. UDP-N-acetyl-D-glucosamine + G13027 <=> UDP + G13087 (R11407, EC 2.4.1.312). Catalysed by protein O-mannose beta-1,4-N-acetylglucosaminyltransferase: pomgnt2 (117728303).
(3) (GlcNAc)1 (Man)1 (Ser/Thr)1 => O-mannose core M3. G13087 + UDP-N-acetyl-D-galactosamine <=> O-mannose core M3 + UDP (R12292, EC 2.4.1.313). Catalysed by beta-1,3-N-acetylgalactosaminyltransferase 2: b3galnt2 (117744227).
(4) O-mannose core M3 => Phospho-core M3. O-mannose core M3 + ATP <=> Phospho-core M3 + ADP (R12293, EC 2.7.1.183). Catalysed by glycoprotein-mannosyl O6-kinase: pomk (117740492).
(5) New starting compound: CTP + D-Ribitol 5-phosphate => CDP-ribitol. CTP + D-Ribitol 5-phosphate <=> Diphosphate + CDP-ribitol (R02921, EC 2.7.7.40). Catalysed by D-ribitol-5-phosphate cytidylyltransferase: crppa (117745388).
(6) CDP-ribitol + Phospho-core M3 => (GalNAc)1 (GlcNAc)1 (Man)1 (Rib-ol)1 (P)2 (Ser/Thr)1. Phospho-core M3 + CDP-ribitol <=> G13093 + CMP (R12294, EC 2.7.8.-). Catalysed by fukutin: fktn (117740048).
(7) (GalNAc)1 (GlcNAc)1 (Man)1 (Rib-ol)1 (P)2 (Ser/Thr)1 => (GalNAc)1 (GlcNAc)1 (Man)1 (Rib-ol)2 (P)3 (Ser/Thr)1. G13093 + CDP-ribitol <=> G13094 + CMP (R12295, EC 2.7.8.-). Catalysed by fukutin-related protein: fkrp (117741590).
(8) (GalNAc)1 (GlcNAc)1 (Man)1 (Rib-ol)2 (P)3 (Ser/Thr)1 => (GalNAc)1 (GlcNAc)1 (Man)1 (Rib-ol)2 (Xyl)1 (P)3 (Ser/Thr)1. UDP-D-xylose + G13094 <=> UDP + G13095 (R12244, EC 2.4.2.61). Catalysed by alpha-dystroglycan beta1,4-xylosyltransferase: rxylt1 (117732299).
(9) (GalNAc)1 (GlcNAc)1 (Man)1 (Rib-ol)2 (Xyl)1 (P)3 (Ser/Thr)1 => (GalNAc)1 (GlcA)1 (GlcNAc)1 (Man)1 (Rib-ol)2 (Xyl)1 (P)3 (Ser/Thr)1. G13095 + UDP-D-glucuronate <=> G13096 + UDP (R12296, EC 2.4.1.-). Catalysed by beta-1,4-glucuronyltransferase 1: b4gat1 (117747760).
(10) (GalNAc)1 (GlcA)1 (GlcNAc)1 (Man)1 (Rib-ol)2 (Xyl)1 (P)3 (Ser/Thr)1 => (GalNAc)1 (GlcA)1 (GlcNAc)1 (Man)1 (Rib-ol)2 (Xyl)2 (P)3 (Ser/Thr)1. G13096 + UDP-D-xylose <=> G13097 + UDP (R12297, EC 2.4.2.-). Catalysed by glycosyltransferase-like protein LARGE: large1 (117726299), large2 (117728594).
(11) (GalNAc)1 (GlcA)1 (GlcNAc)1 (Man)1 (Rib-ol)2 (Xyl)2 (P)3 (Ser/Thr)1 => (GalNAc)1 (GlcA)2 (GlcNAc)1 (Man)1 (Rib-ol)2 (Xyl)2 (P)3 (Ser/Thr)1. G13097 + UDP-D-glucuronate <=> G13098 + UDP (R12298, EC 2.4.1.-). Catalysed by glycosyltransferase-like protein LARGE: large1, large2.

[Further reactions]
* (Man)1 (Ser/Thr)1 => (GlcNAc)1 (Man)1 (Ser/Thr)1. UDP-N-acetyl-D-glucosamine + G13027 <=> UDP + G13026 (R07619, EC 2.4.1.-). Catalysed by beta-1,2-N-acetylglucosaminyltransferase: pomgnt1 (117729826).
* (GlcNAc)1 (Man)1 (Ser/Thr)1 => (GlcNAc)2 (Man)1 (Ser/Thr)1. UDP-N-acetyl-D-glucosamine + G13026 <=> UDP + G13028 (R07621, EC 2.4.1.-). Catalysed by mannosyl alpha-1,6-glycoprotein beta-1,6-N-acetyl-glucosaminyltransferase, isozyme B: mgat5b (117735220).

[Other genes on the map]
* st3gal3a (117729527): N-acetyllactosaminide alpha-2,3-sialyltransferase (sialyltransferase 6) [K00781; EC 2.4.3.6]
* st3gal3b (117747122): N-acetyllactosaminide alpha-2,3-sialyltransferase (sialyltransferase 6) [K00781; EC 2.4.3.6]
* 117738986: 4-galactosyl-N-acetylglucosaminide 3-alpha-L-fucosyltransferase 9-like [K03663; EC 2.4.1.152]
* 117741718: galactoside alpha-1,3-fucosyltransferase 4 [K07632; EC 2.4.1.-]
* b4galt1l (117737607): beta-1,4-galactosyltransferase 1 [K07966; EC 2.4.1.22, 2.4.1.90, 2.4.1.38, 2.4.1.-]
* 117749567: beta-1,4-galactosyltransferase 1-like [K07966; EC 2.4.1.22, 2.4.1.90, 2.4.1.38, 2.4.1.-]
* b4galt2 (117746224): beta-1,4-galactosyltransferase 2 [K07967; EC 2.4.1.22, 2.4.1.90, 2.4.1.38, 2.4.1.-]
* si:dkey-199f5.8 (117727962): beta-1,4-galactosyltransferase 3 [K07968; EC 2.4.1.90, 2.4.1.38, 2.4.1.-]
* b4galt3 (117733609): beta-1,4-galactosyltransferase 3 [K07968; EC 2.4.1.90, 2.4.1.38, 2.4.1.-]
* chst10 (117743723): carbohydrate 3-sulfotransferase 10 [K09674; EC 2.8.2.-]
* b3gat2 (117744155): galactosylgalactosylxylosylprotein 3-beta-glucuronosyltransferase 2 [K10157; EC 2.4.1.135]

[Modules complete in this genome]
* O-glycan biosynthesis, mannose type (core M3) (M00872)
